# Aminobenzoate degradation - Pseudoalteromonas lipolytica
KEGG pathway pdj00627
Organism: Pseudoalteromonas lipolytica (Prokaryotes > Bacteria > other Gammaproteobacteria > Pseudoalteromonas)
The steps and any description are KEGG's general ones. This genome's genes are matched to them by orthology.
Class: Metabolism > Xenobiotics biodegradation and metabolism

[Reactions]
Phenol => 4-Hydroxybenzoate. 4-Hydroxybenzoate <=> Phenol + CO2 (R01238, EC 4.1.1.61). Catalysed by flavin prenyltransferase: D0907_03275.
Benzamide => Benzoate. Benzamide + H2O <=> Benzoate + Ammonia (R05590, EC 3.5.1.4). Catalysed by amidase: D0907_16805.
